CSH1
Organism: Homo sapiens
Evidence: text mining, prediction, high-throughput screens or automatic expansion of pathway diagrams; not curated as such by hand
Identifier: P0DML2
Protein name: Chorionic somatomammotropin hormone 1

Text-mined or predicted regulation:
- HAND1 (Heart- and neural crest derivatives-expressed protein 1) induces transcription of CSH1 [GEREDB; PMID 12017545]
- ID2 (DNA-binding protein inhibitor ID-2) represses transcription of CSH1 [GEREDB; PMID 20876741]
- PITX2 (Pituitary homeobox 2) induces transcription of CSH1 [ExTRI; PMID 8782080]
- Transcription factors without a cited paper, each regulates transcription of CSH1: CTCF [PAZAR, DoRothEA confidence D]